MapMan bin: Lipid metabolism > fatty acid biosynthesis > acetyl-CoA carboxylation
Species: Cucumis sativus L.
Database: MapMan bin assignment (PLAZA 5.0)
Identifier: 5.1.3
Parent bin: Lipid metabolism > fatty acid biosynthesis
Child terms with annotated genes: Lipid metabolism > fatty acid biosynthesis > acetyl-CoA carboxylation > monomeric acetyl-CoA carboxylase (1); Lipid metabolism > fatty acid biosynthesis > acetyl-CoA carboxylation > polymeric acetyl-CoA carboxylase complex (6)

Lipid metabolism > fatty acid biosynthesis > acetyl-CoA carboxylation > monomeric acetyl-CoA carboxylase (1):
CsaV3_5G023610

Lipid metabolism > fatty acid biosynthesis > acetyl-CoA carboxylation > polymeric acetyl-CoA carboxylase complex (6):
CsaV3_7G032620, CsaV3_4G029830, CsaV3_4G008750, CsaV3_6G002040, CsaV3_2G003700, CsaV3_4G025950
